1-deoxy-D-xylulose 5-phosphate biosynthesis in Symmachiella dynata

Class: Metabolic intermediate biosynthesis. Proteins placed by automatic annotation (unreviewed entries).

Sub-pathway: 1-deoxy-D-xylulose 5-phosphate from D-glyceraldehyde 3-phosphate and pyruvate
Step 1 of 1: 1-deoxy-D-xylulose-5-phosphate synthase (EC 2.2.1.7). Genes: dxs_2 (Mal52_39820, A0A517ZSM7)
  D-glyceraldehyde 3-phosphate + pyruvate + H(+) = 1-deoxy-D-xylulose 5-phosphate + CO2 [RHEA:12605]
